L-proline biosynthesis in Arsenicicoccus cauae

Class: Amino-acid biosynthesis. Proteins placed by automatic annotation (unreviewed entries).

Sub-pathway: L-glutamate 5-semialdehyde from L-glutamate
Step 1 of 2: glutamate 5-kinase (EC 2.7.2.11). Genes: proB (GGG17_06530, A0A6I3ISH9)
  L-glutamate + ATP = L-glutamyl 5-phosphate + ADP [RHEA:14877]
Step 2 of 2: glutamate-5-semialdehyde dehydrogenase (EC 1.2.1.41). Genes: proA (GGG17_06535, A0A6I3INR5)
  L-glutamate 5-semialdehyde + phosphate + NADP(+) = L-glutamyl 5-phosphate + NADPH + H(+) [RHEA:19541]

Sub-pathway: L-proline from L-glutamate 5-semialdehyde
Step 1 of 1: pyrroline-5-carboxylate reductase (EC 1.5.1.2). Genes: proC (GGG17_14840, A0A6I3J1D5)
  L-proline + NADP(+) = (S)-1-pyrroline-5-carboxylate + NADPH + 2 H(+) [RHEA:14109]
  L-proline + NAD(+) = (S)-1-pyrroline-5-carboxylate + NADH + 2 H(+) [RHEA:14105]

Not placed at a step:
Other members. Genes: rocD (GGG17_14325, A0A6I3IHC1)
